Pathway: Purine metabolism - Poecilia formosa (Amazon molly)
KEGG pathway pfor00230
Organism: Poecilia formosa (Amazon molly) (Eukaryotes > Animals > Fishes > other Teleostei)
Projected from a reference pathway through KEGG orthologs, so not all of it need apply to this organism.
Class: Metabolism > Nucleotide metabolism

Adenine ribonucleotide degradation, AMP => Urate (module M00958, complete in this genome)
Step 1: AMP => IMP. AMP + H2O <=> IMP + Ammonia (R00181, EC 3.5.4.6). Catalysed by AMP deaminase: ampd1 (103129697), ampd3a (103139470), ampd3b (103147585), ampd2a (103150682), ampd2b (103151063).
Step 2: IMP => Inosine. IMP + H2O <=> Inosine + Orthophosphate (R01126, EC 3.1.3.5). Catalysed by 5'-nucleotidase: nt5c2b (103131482), 103133503, 103136063, nt5m (103143816), nt5c1aa (103146673), nt5c2l1 (103148351), 103149367, nt5c2a (103155789); 5'-nucleotidase: nt5e (103130371).
Step 3: From the substrate of step 1: AMP => Adenosine. AMP + H2O <=> Adenosine + Orthophosphate (R00183, EC 3.1.3.5). Catalysed by 5'-nucleotidase: nt5c2b, 103133503, 103136063, nt5m, nt5c1aa, nt5c2l1, 103149367, nt5c2a; 5'-nucleotidase: nt5e.
Step 4: Adenosine => Inosine. Adenosine + H2O <=> Inosine + Ammonia (R01560, EC 3.5.4.4). Catalysed by adenosine deaminase: ada (103152478); purine-nucleoside/S-methyl-5'-thioadenosine phosphorylase / adenosine deaminase: lacc1 (103156467); adenosine deaminase CECR1: ada2a (103138881), 103156938.
Step 5: Inosine <=> Hypoxanthine. Inosine + Orthophosphate <=> Hypoxanthine + alpha-D-Ribose 1-phosphate (R01863, EC 2.4.2.1). Catalysed by purine-nucleoside phosphorylase: 103131147, 103134679, pnp4a (103134683), pnp5b (103137982), pnp6 (103142511), pnp5a (103145920); purine-nucleoside/S-methyl-5'-thioadenosine phosphorylase / adenosine deaminase: lacc1.
Step 6: Hypoxanthine => Xanthine. Hypoxanthine + NAD+ + H2O <=> Xanthine + NADH + H+ (R01768, EC 1.17.1.4). Catalysed by xanthine dehydrogenase/oxidase: xdh (103150941). Alternatively: Hypoxanthine + Oxygen + H2O <=> Xanthine + Hydrogen peroxide (R01769, EC 1.17.3.2). Catalysed by xanthine dehydrogenase/oxidase: xdh.
Step 7: Xanthine => Urate. Xanthine + NAD+ + H2O <=> Urate + NADH + H+ (R02103, EC 1.17.1.4). Catalysed by xanthine dehydrogenase/oxidase: xdh. Alternatively: Xanthine + H2O + Oxygen <=> Urate + Hydrogen peroxide (R02107, EC 1.17.3.2). Catalysed by xanthine dehydrogenase/oxidase: xdh.

Purine degradation, xanthine => urea (module M00546, complete in this genome)
Step 1: Xanthine => Urate. Reaction R02103 (xdh), as in step 7 of module M00958. Alternatively: Reaction R02107 (xdh), as in step 7 of module M00958.
Step 2: Urate => 5-Hydroxyisourate. Urate + Oxygen + H2O <=> 5-Hydroxyisourate + Hydrogen peroxide (R02106, EC 1.7.3.3). Catalysed by urate oxidase: 103130861, 103130884.
Step 3: 5-Hydroxyisourate => 5-Hydroxy-2-oxo-4-ureido-2,5-dihydro-1H-imidazole-5-carboxylate. 5-Hydroxyisourate + H2O <=> 5-Hydroxy-2-oxo-4-ureido-2,5-dihydro-1H-imidazole-5-carboxylate (R06601, EC 3.5.2.17). Catalysed by 5-hydroxyisourate hydrolase: 103136574, 103136576, 103149373.
Step 4: 5-Hydroxy-2-oxo-4-ureido-2,5-dihydro-1H-imidazole-5-carboxylate => (S)-Allantoin. 5-Hydroxy-2-oxo-4-ureido-2,5-dihydro-1H-imidazole-5-carboxylate <=> (S)-Allantoin + CO2 (R06604, EC 4.1.1.97). Catalysed by 2-oxo-4-hydroxy-4-carboxy-5-ureidoimidazoline decarboxylase: urad (103139735).
Step 5: (S)-Allantoin <=> Allantoate. (S)-Allantoin + H2O <=> Allantoate (R02425, EC 3.5.2.5). Catalysed by allantoinase: 103130136.
Step 6: Allantoate <=> Urea. Allantoate + H2O <=> (S)-Ureidoglycolate + Urea (R02422, EC 3.5.3.4). Catalysed by allantoicase: allc (103146804).

Adenine ribonucleotide biosynthesis, IMP => ADP,ATP (module M00049, complete in this genome)
Step 1: IMP => N6-(1,2-Dicarboxyethyl)-AMP. GTP + IMP + L-Aspartate <=> GDP + Orthophosphate + N6-(1,2-Dicarboxyethyl)-AMP (R01135, EC 6.3.4.4). Catalysed by adenylosuccinate synthase: adss2l (103133900), adss1 (103136099), adss2 (103137467).
Step 2: N6-(1,2-Dicarboxyethyl)-AMP => AMP. N6-(1,2-Dicarboxyethyl)-AMP <=> Fumarate + AMP (R01083, EC 4.3.2.2). Catalysed by adenylosuccinate lyase: adsl (103147386).
Step 3: AMP <=> ADP. ATP + AMP <=> 2 ADP (R00127, EC 2.7.4.3). Catalysed by adenylate kinase: ak8 (103131446), 103135144, 103137226, ak4 (103137227), ak7b (103138807), ak1 (103142774), 103142775, 103142776, ak2 (103143443), ak5 (103148612); adenylate kinase: ak6 (103129312); adenylate/nucleoside-diphosphate kinase: ak9 (103138689). Alternatively: Nucleoside triphosphate + AMP <=> NDP + ADP (R00333, EC 2.7.4.10). Catalysed by nucleoside-triphosphate--adenylate kinase: ak3 (103147758).
Step 4: ADP <=> ATP. ATP + NDP <=> ADP + Nucleoside triphosphate (R00331, EC 2.7.4.6). Catalysed by nucleoside-diphosphate kinase: nme6 (103138639), 103142628, nme3 (103145401), nme4 (103145423), 103146874, nme7 (103151344), 103153344; adenylate/nucleoside-diphosphate kinase: ak9.

Guanine ribonucleotide biosynthesis, IMP => GDP,GTP (module M00050, complete in this genome)
Step 1: IMP => Xanthosine 5'-phosphate. IMP + NAD+ + H2O <=> Xanthosine 5'-phosphate + NADH + H+ (R01130, EC 1.1.1.205). Catalysed by IMP dehydrogenase: impdh1a (103133763), impdh1b (103146247), impdh2 (103155660).
Step 2: Xanthosine 5'-phosphate => GMP. ATP + Xanthosine 5'-phosphate + Ammonia <=> AMP + Diphosphate + GMP (R01230, EC 6.3.5.2). Catalysed by GMP synthase (glutamine-hydrolysing): gmps (103153998). Alternatively: ATP + Xanthosine 5'-phosphate + L-Glutamine + H2O <=> AMP + Diphosphate + GMP + L-Glutamate (R01231, EC 6.3.5.2). Catalysed by GMP synthase (glutamine-hydrolysing): gmps.
Step 3: GMP <=> GDP. ATP + GMP <=> ADP + GDP (R00332, EC 2.7.4.8). Catalysed by guanylate kinase: guk1a (103135757), guk1b (103138531).
Step 4: GDP <=> GTP. ATP + GDP <=> ADP + GTP (R00330, EC 2.7.4.6). Catalysed by nucleoside-diphosphate kinase: nme6, 103142628, nme3, nme4, 103146874, nme7, 103153344; adenylate/nucleoside-diphosphate kinase: ak9.

Guanine ribonucleotide degradation, GMP => Urate (module M00959, complete in this genome)
Step 1: GMP => Guanosine. GMP + H2O <=> Guanosine + Orthophosphate (R01227, EC 3.1.3.5). Catalysed by 5'-nucleotidase: nt5c2b, 103133503, 103136063, nt5m, nt5c1aa, nt5c2l1, 103149367, nt5c2a; 5'-nucleotidase: nt5e.
Step 2: Guanosine <=> Guanine. Guanosine + Orthophosphate <=> Guanine + alpha-D-Ribose 1-phosphate (R02147, EC 2.4.2.1). Catalysed by purine-nucleoside phosphorylase: 103131147, 103134679, pnp4a, pnp5b, pnp6, pnp5a; purine-nucleoside/S-methyl-5'-thioadenosine phosphorylase / adenosine deaminase: lacc1.
Step 3: Guanine => Xanthine. Guanine + H2O <=> Xanthine + Ammonia (R01676, EC 3.5.4.3). Catalysed by guanine deaminase: gda (103145633).
Step 4: Xanthine => Urate. Reaction R02103 (xdh), as in step 7 of module M00958. Alternatively: Reaction R02107 (xdh), as in step 7 of module M00958.

Deoxyribonucleotide biosynthesis, ADP/GDP/CDP/UDP => dATP/dGTP/dCTP/dUTP (module M00053, complete in this genome)
Step 1: ADP => dADP. dADP + Thioredoxin disulfide + H2O <=> Thioredoxin + ADP (R02017, EC 1.17.4.1). Catalysed by ribonucleoside-diphosphate reductase subunit M1: 103136300, 103145622; ribonucleoside-diphosphate reductase subunit M2: rrm2b (103135166), rrm2 (103146793).
Step 2: dADP <=> dATP. ATP + dADP <=> ADP + dATP (R01137, EC 2.7.4.6). Catalysed by nucleoside-diphosphate kinase: nme6, 103142628, nme3, nme4, 103146874, nme7, 103153344; adenylate/nucleoside-diphosphate kinase: ak9.
Step 3: New starting compound: GDP => dGDP. dGDP + Thioredoxin disulfide + H2O <=> GDP + Thioredoxin (R02019, EC 1.17.4.1). Catalysed by ribonucleoside-diphosphate reductase subunit M1: 103136300, 103145622; ribonucleoside-diphosphate reductase subunit M2: rrm2b, rrm2.
Step 4: dGDP <=> dGTP. ATP + dGDP <=> ADP + dGTP (R01857, EC 2.7.4.6). Catalysed by nucleoside-diphosphate kinase: nme6, 103142628, nme3, nme4, 103146874, nme7, 103153344; adenylate/nucleoside-diphosphate kinase: ak9.
Step 5: New starting compound: CDP => dCDP. dCDP + Thioredoxin disulfide + H2O <=> Thioredoxin + CDP (R02024, EC 1.17.4.1). Catalysed by ribonucleoside-diphosphate reductase subunit M1: 103136300, 103145622; ribonucleoside-diphosphate reductase subunit M2: rrm2b, rrm2.
Step 6: dCDP => dCTP. ATP + dCDP <=> ADP + dCTP (R02326, EC 2.7.4.6). Catalysed by nucleoside-diphosphate kinase: nme6, 103142628, nme3, nme4, 103146874, nme7, 103153344; adenylate/nucleoside-diphosphate kinase: ak9.
Step 7: New starting compound: UDP => dUDP. dUDP + Thioredoxin disulfide + H2O <=> Thioredoxin + UDP (R02018, EC 1.17.4.1). Catalysed by ribonucleoside-diphosphate reductase subunit M1: 103136300, 103145622; ribonucleoside-diphosphate reductase subunit M2: rrm2b, rrm2.
Step 8: dUDP => dUTP. ATP + dUDP <=> ADP + dUTP (R02331, EC 2.7.4.6). Catalysed by nucleoside-diphosphate kinase: nme6, 103142628, nme3, nme4, 103146874, nme7, 103153344; adenylate/nucleoside-diphosphate kinase: ak9.

De novo purine biosynthesis, PRPP + glutamine => IMP (module M00048, partly present)
Step 1: 5-Phospho-alpha-D-ribose 1-diphosphate + L-Glutamine => 5-Phosphoribosylamine. 5-Phosphoribosylamine + Diphosphate + L-Glutamate <=> L-Glutamine + 5-Phospho-alpha-D-ribose 1-diphosphate + H2O (R01072, EC 2.4.2.14). Catalysed by amidophosphoribosyltransferase: ppat (103137100).
Step 2: 5-Phosphoribosylamine => 5'-Phosphoribosylglycinamide. ATP + 5-Phosphoribosylamine + Glycine <=> ADP + Orthophosphate + 5'-Phosphoribosylglycinamide (R04144, EC 6.3.4.13). Catalysed by phosphoribosylamine--glycine ligase / phosphoribosylglycinamide formyltransferase / phosphoribosylformylglycinamidine cyclo-ligase: gart (103156856).
Step 3: 5'-Phosphoribosylglycinamide => 5'-Phosphoribosyl-N-formylglycinamide. 10-Formyltetrahydrofolate + 5'-Phosphoribosylglycinamide <=> Tetrahydrofolate + 5'-Phosphoribosyl-N-formylglycinamide (R04325, EC 2.1.2.2). Catalysed by phosphoribosylamine--glycine ligase / phosphoribosylglycinamide formyltransferase / phosphoribosylformylglycinamidine cyclo-ligase: gart.
Step 4: 5'-Phosphoribosyl-N-formylglycinamide => 2-(Formamido)-N1-(5'-phosphoribosyl)acetamidine. ATP + 5'-Phosphoribosyl-N-formylglycinamide + L-Glutamine + H2O <=> ADP + Orthophosphate + 2-(Formamido)-N1-(5'-phosphoribosyl)acetamidine + L-Glutamate (R04463, EC 6.3.5.3). Catalysed by phosphoribosylformylglycinamidine synthase: pfas (103137029).
Step 5: 2-(Formamido)-N1-(5'-phosphoribosyl)acetamidine => Aminoimidazole ribotide. ATP + 2-(Formamido)-N1-(5'-phosphoribosyl)acetamidine <=> ADP + Orthophosphate + Aminoimidazole ribotide (R04208, EC 6.3.3.1). Catalysed by phosphoribosylamine--glycine ligase / phosphoribosylglycinamide formyltransferase / phosphoribosylformylglycinamidine cyclo-ligase: gart.
Step 6: Aminoimidazole ribotide => 5-Carboxyamino-1-(5-phospho-D-ribosyl)imidazole. Reaction R07404. No gene is listed for this step.
Step 7: 5-Carboxyamino-1-(5-phospho-D-ribosyl)imidazole <=> 1-(5-Phospho-D-ribosyl)-5-amino-4-imidazolecarboxylate. Reaction R07405. No gene is listed for this step.
Step 8: 1-(5-Phospho-D-ribosyl)-5-amino-4-imidazolecarboxylate <=> 1-(5'-Phosphoribosyl)-5-amino-4-(N-succinocarboxamide)-imidazole. Reaction R04591. No gene is listed for this step.
Step 9: 1-(5'-Phosphoribosyl)-5-amino-4-(N-succinocarboxamide)-imidazole <=> 1-(5'-Phosphoribosyl)-5-amino-4-imidazolecarboxamide. 1-(5'-Phosphoribosyl)-5-amino-4-(N-succinocarboxamide)-imidazole <=> Fumarate + 1-(5'-Phosphoribosyl)-5-amino-4-imidazolecarboxamide (R04559, EC 4.3.2.2). Catalysed by adenylosuccinate lyase: adsl.
Step 10: 1-(5'-Phosphoribosyl)-5-amino-4-imidazolecarboxamide => 1-(5'-Phosphoribosyl)-5-formamido-4-imidazolecarboxamide. 10-Formyltetrahydrofolate + 1-(5'-Phosphoribosyl)-5-amino-4-imidazolecarboxamide <=> Tetrahydrofolate + 1-(5'-Phosphoribosyl)-5-formamido-4-imidazolecarboxamide (R04560, EC 2.1.2.3). Catalysed by phosphoribosylaminoimidazolecarboxamide formyltransferase / IMP cyclohydrolase: atic (103143545).
Step 11: 1-(5'-Phosphoribosyl)-5-formamido-4-imidazolecarboxamide <=> IMP. IMP + H2O <=> 1-(5'-Phosphoribosyl)-5-formamido-4-imidazolecarboxamide (R01127, EC 3.5.4.10). Catalysed by phosphoribosylaminoimidazolecarboxamide formyltransferase / IMP cyclohydrolase: atic.

Further reactions
* D-Ribose 5-phosphate => 5-Phospho-alpha-D-ribose 1-diphosphate. ATP + D-Ribose 5-phosphate <=> AMP + 5-Phospho-alpha-D-ribose 1-diphosphate (R01049, EC 2.7.6.1). Catalysed by ribose-phosphate pyrophosphokinase: prps1b (103135621), prps2 (103151924).
* 1-(5'-Phosphoribosyl)-5-amino-4-imidazolecarboxamide <=> 5-Amino-4-imidazolecarboxyamide. 1-(5'-Phosphoribosyl)-5-amino-4-imidazolecarboxamide + Diphosphate <=> 5-Amino-4-imidazolecarboxyamide + 5-Phospho-alpha-D-ribose 1-diphosphate (R04378, EC 2.4.2.7). Catalysed by adenine phosphoribosyltransferase: aprt (103154297).
* Hypoxanthine => IMP. IMP + Diphosphate <=> Hypoxanthine + 5-Phospho-alpha-D-ribose 1-diphosphate (R01132, EC 2.4.2.8). Catalysed by hypoxanthine phosphoribosyltransferase: hprt1l (103133729), hprt1 (103139871).
* Adenine <=> Deoxyadenosine. Deoxyadenosine + Orthophosphate <=> Adenine + 2-Deoxy-D-ribose 1-phosphate (R02557, EC 2.4.2.1). Catalysed by purine-nucleoside phosphorylase: 103131147, 103134679, pnp4a, pnp5b, pnp6, pnp5a.
* Deoxyadenosine => dAMP. ATP + Deoxyadenosine <=> ADP + dAMP (R02089, EC 2.7.1.76). Catalysed by deoxycitidine/deoxyadenosine/deoxyguanosine kinase: dck (103135877), 103141066.
* dAMP <=> dADP. ATP + dAMP <=> ADP + dADP (R01547, EC 2.7.4.3). Catalysed by adenylate kinase: ak8, 103135144, 103137226, ak4, ak7b, ak1, 103142775, 103142776, ak2, ak5; adenylate kinase: ak6; adenylate/nucleoside-diphosphate kinase: ak9.
* dAMP <=> Deoxyadenosine. dAMP + H2O <=> Deoxyadenosine + Orthophosphate (R02088, EC 3.1.3.5, 3.1.3.89). Catalysed by 5'-nucleotidase: nt5c2b, 103133503, 103136063, nt5m, nt5c1aa, nt5c2l1, 103149367, nt5c2a; 5'-deoxynucleotidase: hddc2 (103144149); 5'-nucleotidase: nt5e.
* Deoxyadenosine => Deoxyinosine. Deoxyadenosine + H2O <=> Deoxyinosine + Ammonia (R02556, EC 3.5.4.4). Catalysed by adenosine deaminase: ada; adenosine deaminase CECR1: ada2a, 103156938.
* Deoxyinosine <=> Hypoxanthine. Deoxyinosine + Orthophosphate <=> Hypoxanthine + 2-Deoxy-D-ribose 1-phosphate (R02748, EC 2.4.2.1). Catalysed by purine-nucleoside phosphorylase: 103131147, 103134679, pnp4a, pnp5b, pnp6, pnp5a.
* Adenine => 8-Hydroxyadenine. Adenine + NAD+ + H2O <=> 8-Hydroxyadenine + NADH + H+ (R12987, EC 1.17.1.4). Catalysed by xanthine dehydrogenase/oxidase: xdh.
* 8-Hydroxyadenine => 2,8-Dihydroxyadenine. 8-Hydroxyadenine + NAD+ + H2O <=> 2,8-Dihydroxyadenine + NADH + H+ (R12988, EC 1.17.1.4). Catalysed by xanthine dehydrogenase/oxidase: xdh.
* 8-Hydroxyadenine => 2,8-Dihydroxyadenine. 8-Hydroxyadenine + H2O + Oxygen <=> 2,8-Dihydroxyadenine + Hydrogen peroxide (R12990, EC 1.17.3.2). Catalysed by xanthine dehydrogenase/oxidase: xdh.
* Adenine => 8-Hydroxyadenine. Adenine + H2O + Oxygen <=> 8-Hydroxyadenine + Hydrogen peroxide (R12989, EC 1.17.3.2). Catalysed by xanthine dehydrogenase/oxidase: xdh.
* AMP <=> Adenine. AMP + Diphosphate <=> Adenine + 5-Phospho-alpha-D-ribose 1-diphosphate (R00190, EC 2.4.2.7). Catalysed by adenine phosphoribosyltransferase: aprt.
* Adenosine <=> AMP. ATP + Adenosine <=> ADP + AMP (R00185, EC 2.7.1.20). Catalysed by adenosine kinase: adka (103134052), adkb (103142330).
* Adenosine <=> Adenine. Adenosine + Orthophosphate <=> Adenine + alpha-D-Ribose 1-phosphate (R01561, EC 2.4.2.1). Catalysed by purine-nucleoside phosphorylase: 103131147, 103134679, pnp4a, pnp5b, pnp6, pnp5a; purine-nucleoside/S-methyl-5'-thioadenosine phosphorylase / adenosine deaminase: lacc1.
* Xanthine => Xanthosine 5'-phosphate. Xanthosine 5'-phosphate + Diphosphate <=> Xanthine + 5-Phospho-alpha-D-ribose 1-diphosphate (R02142, EC 2.4.2.8). Catalysed by hypoxanthine phosphoribosyltransferase: hprt1l, hprt1.
* Xanthosine 5'-phosphate => Xanthosine. Xanthosine 5'-phosphate + H2O <=> Xanthosine + Orthophosphate (R02719, EC 3.1.3.5). Catalysed by 5'-nucleotidase: nt5c2b, 103133503, 103136063, nt5m, nt5c1aa, nt5c2l1, 103149367, nt5c2a; 5'-nucleotidase: nt5e.
* Xanthosine <=> Xanthine. Xanthosine + Orthophosphate <=> Xanthine + alpha-D-Ribose 1-phosphate (R02297, EC 2.4.2.1). Catalysed by purine-nucleoside phosphorylase: 103131147, 103134679, pnp4a, pnp5b, pnp6, pnp5a.
* ADP => AMP. ADP + H2O <=> AMP + Orthophosphate (R00122, EC 3.6.1.5). Catalysed by apyrase: entpd3 (103133663), entpd1 (103145114).
* P1,P4-Bis(5'-adenosyl)tetraphosphate => ATP. P1,P4-Bis(5'-adenosyl)tetraphosphate + H2O <=> ATP + AMP (R00184, EC 3.6.1.17). Catalysed by bis(5'-nucleosidyl)-tetraphosphatase: nudt2 (103139584).
* ATP => ADP. ATP + H2O <=> ADP + Orthophosphate (R00086, EC 3.6.1.15, 3.6.1.5, 3.6.1.-). Catalysed by adenosinetriphosphatase: entpd2 (103141934), entpd2b (103154385); apyrase: entpd3, entpd1; nucleoside-triphosphatase: 103137650, ntpcr (103137652).
* ATP => AMP. ATP + H2O <=> AMP + Diphosphate (R00087, EC 3.6.1.9). Catalysed by ectonucleotide pyrophosphatase/phosphodiesterase family member 1/3: enpp1 (103135203), 103149765.
* ATP => 3',5'-Cyclic AMP. ATP <=> 3',5'-Cyclic AMP + Diphosphate (R00089, EC 4.6.1.1). Catalysed by adenylate cyclase 1: adcy1a (103129619), 103142996; adenylate cyclase 2: 103146018, adcy2a (103151564); adenylate cyclase 3: adcy3a (103139954), adcy3b (103144118); adenylate cyclase 5: adcy5 (103134828); adenylate cyclase 6: 103141167, 103141208, 103147813, 103147814; adenylate cyclase 7: adcy7 (103138067); adenylate cyclase 8: 103138590, 103150940, adcy8 (103156017); adenylate cyclase 9: adcy9a (103131040), 103141004, 103154140.
* 3',5'-Cyclic AMP => AMP. 3',5'-Cyclic AMP + H2O <=> AMP (R00191, EC 3.1.4.17, 3.1.4.53). Catalysed by cAMP-specific phosphodiesterase 4: 103130762, pde4d (103135434), 103136427, pde4ba (103137241), 103140006, pde4a (103143746), pde4c (103143832); cGMP-inhibited 3',5'-cyclic phosphodiesterase B: pde3b (103139443); dual 3',5'-cyclic-AMP and -GMP phosphodiesterase 11: pde11a (103134327), pde11al (103150368); calcium/calmodulin-dependent 3',5'-cyclic nucleotide phosphodiesterase: pde1cb (103135697), pde1b (103135994), pde1a (103151396); cGMP-dependent 3',5'-cyclic phosphodiesterase: pde2a (103146284); high affinity cAMP-specific 3',5'-cyclic phosphodiesterase 7: pde7b (103138674), pde7a (103139718); high affinity cAMP-specific and IBMX-insensitive 3',5'-cyclic phosphodiesterase 8: pde8b (103135846), 103135932, pde8a (103143581); cAMP and cAMP-inhibited cGMP 3',5'-cyclic phosphodiesterase 10: pde10a (103134126); cGMP-inhibited 3',5'-cyclic phosphodiesterase A: 103145576, 103152543.
* GMP => IMP. IMP + Ammonia + NADP+ <=> GMP + NADPH + H+ (R01134, EC 1.7.1.7). Catalysed by GMP reductase: gmpr (103135158), gmpr2 (103145975).
* Guanine => GMP. GMP + Diphosphate <=> Guanine + 5-Phospho-alpha-D-ribose 1-diphosphate (R01229, EC 2.4.2.8). Catalysed by hypoxanthine phosphoribosyltransferase: hprt1l, hprt1.
* GDP => GMP. GDP + H2O <=> GMP + Orthophosphate (R00328, EC 3.6.1.5, 3.6.1.6). Catalysed by apyrase: entpd3, entpd1; ectonucleoside triphosphate diphosphohydrolase 5/6: entpd6 (103131327), entpd5a (103136188), 103152661; soluble calcium-activated nucleotidase 1: cant1a (103140961), cant1b (103150496); ectonucleoside triphosphate diphosphohydrolase 4: entpd4 (103145661).
* dGTP => dGMP. dGTP + H2O <=> dGMP + Diphosphate (R01855, EC 3.6.1.-). Catalysed by XTP/dITP diphosphohydrolase: itpa (103137058).
* dGMP <=> Deoxyguanosine. dGMP + H2O <=> Deoxyguanosine + Orthophosphate (R01968, EC 3.1.3.5, 3.1.3.89). Catalysed by 5'-nucleotidase: nt5c2b, 103133503, 103136063, nt5m, nt5c1aa, nt5c2l1, 103149367, nt5c2a; 5'-deoxynucleotidase: hddc2; 5'-nucleotidase: nt5e.
* Deoxyguanosine <=> dGMP. ATP + Deoxyguanosine <=> ADP + dGMP (R01967, EC 2.7.1.113). Catalysed by deoxycitidine/deoxyadenosine/deoxyguanosine kinase: dck, 103141066; deoxyguanosine kinase: 103151843.
* dGMP <=> dGDP. ATP + dGMP <=> ADP + dGDP (R02090, EC 2.7.4.8). Catalysed by guanylate kinase: guk1a, guk1b.
* N6-Succino-2-amino-2'-deoxyadenylate => dZMP. N6-Succino-2-amino-2'-deoxyadenylate <=> dZMP + Fumarate (R12851, EC 4.3.2.2). Catalysed by adenylosuccinate lyase: adsl.
* dZMP => dZDP. dZMP + ATP <=> dZDP + ADP (R12852, EC 2.7.4.8). Catalysed by guanylate kinase: guk1a, guk1b.
* dZDP => dZTP. dZDP + ATP <=> dZTP + ADP (R12853, EC 2.7.4.6). Catalysed by nucleoside-diphosphate kinase: nme6, 103142628, nme3, nme4, 103146874, nme7, 103153344.
* Deoxyguanosine <=> Guanine. Deoxyguanosine + Orthophosphate <=> Guanine + 2-Deoxy-D-ribose 1-phosphate (R01969, EC 2.4.2.1). Catalysed by purine-nucleoside phosphorylase: 103131147, 103134679, pnp4a, pnp5b, pnp6, pnp5a.
* GTP => GDP. GTP + H2O <=> GDP + Orthophosphate (R00335, EC 3.6.1.5). Catalysed by apyrase: entpd3, entpd1.
* GTP => GMP. GTP + H2O <=> GMP + Diphosphate (R00426, EC 3.6.1.9). Catalysed by ectonucleotide pyrophosphatase/phosphodiesterase family member 1/3: enpp1, 103149765.
* Guanosine 3'-diphosphate 5'-triphosphate <=> Guanosine 3',5'-bis(diphosphate). Guanosine 3'-diphosphate 5'-triphosphate + H2O <=> Guanosine 3',5'-bis(diphosphate) + Orthophosphate (R03409, EC 3.6.1.11). Catalysed by exopolyphosphatase: prune1 (103131428).
* Guanosine 3',5'-bis(diphosphate) <=> GDP. Guanosine 3',5'-bis(diphosphate) + H2O <=> GDP + Diphosphate (R00336, EC 3.1.7.2). Catalysed by guanosine-3',5'-bis(diphosphate) 3'-pyrophosphohydrolase: hddc3 (103142678).
* GTP => 3',5'-Cyclic GMP. GTP <=> 3',5'-Cyclic GMP + Diphosphate (R00434, EC 4.6.1.1, 4.6.1.2). Catalysed by adenylate cyclase 1: adcy1a, 103142996; adenylate cyclase 2: 103146018, adcy2a; adenylate cyclase 3: adcy3a, adcy3b; adenylate cyclase 5: adcy5; adenylate cyclase 6: 103141167, 103141208, 103147813, 103147814; adenylate cyclase 7: adcy7; adenylate cyclase 8: 103138590, 103150940, adcy8; adenylate cyclase 9: adcy9a, 103141004, 103154140; guanylate cyclase soluble subunit alpha: gucy1a1 (103137821), gucy1a2 (103145552); guanylate cyclase soluble subunit beta: gucy1b1 (103137822); heat-stable enterotoxin receptor: 103131082, gucy2ca (103153414); guanylate cyclase 2D/E: 103149387; guanylate cyclase 2F: gucy2f (103145373), gc2 (103154685); atrial natriuretic peptide receptor 1: 103131434, 103131439; atrial natriuretic peptide receptor 2: 103149118, npr2 (103154519); guanylate cyclase 2G: gucy2g (103151760).
* 3',5'-Cyclic GMP => GMP. 3',5'-Cyclic GMP + H2O <=> GMP (R01234, EC 3.1.4.17, 3.1.4.35). Catalysed by rod cGMP-specific 3',5'-cyclic phosphodiesterase subunit alpha: pde6a (103140083); cGMP-inhibited 3',5'-cyclic phosphodiesterase B: pde3b; dual 3',5'-cyclic-AMP and -GMP phosphodiesterase 11: pde11a, pde11al; calcium/calmodulin-dependent 3',5'-cyclic nucleotide phosphodiesterase: pde1cb, pde1b, pde1a; rod cGMP-specific 3',5'-cyclic phosphodiesterase subunit beta: 103148141; cone cGMP-specific 3',5'-cyclic phosphodiesterase subunit alpha': pde6c (103151208); retinal rod rhodopsin-sensitive cGMP 3',5'-cyclic phosphodiesterase subunit delta: pde6d (103156214); retinal rod rhodopsin-sensitive cGMP 3',5'-cyclic phosphodiesterase subunit gamma: 103140936, pde6gb (103150650), pde6h (107836182); retinal cone rhodopsin-sensitive cGMP 3',5'-cyclic phosphodiesterase subunit gamma: pde6hb (103143662), 103151136, 103151138; high affinity cGMP-specific 3',5'-cyclic phosphodiesterase 9: 103130226, pde9ac (103136248); cGMP-specific 3',5'-cyclic phosphodiesterase: 103137799; cGMP-dependent 3',5'-cyclic phosphodiesterase: pde2a; cAMP and cAMP-inhibited cGMP 3',5'-cyclic phosphodiesterase 10: pde10a; cGMP-inhibited 3',5'-cyclic phosphodiesterase A: 103145576, 103152543.
* GTP => P1,P4-Bis(5'-guanosyl) tetraphosphate. P1,P4-Bis(5'-guanosyl) tetraphosphate + H2O <=> GTP + GMP (R01232, EC 3.6.1.17). Catalysed by bis(5'-nucleosidyl)-tetraphosphatase: nudt2.
* P1,P3-Bis(5'-adenosyl) triphosphate => ADP. P1,P3-Bis(5'-adenosyl) triphosphate + H2O <=> ADP + AMP (R00187, EC 3.6.1.29). Catalysed by ectonucleotide pyrophosphatase/phosphodiesterase family member 4: enpp4 (103141417).
* ITP => IDP. ITP + H2O <=> IDP + Orthophosphate (R00719, EC 3.6.1.5). Catalysed by apyrase: entpd3, entpd1.
* IDP <=> ITP. ATP + IDP <=> ADP + ITP (R00722, EC 2.7.4.6). Catalysed by nucleoside-diphosphate kinase: nme6, 103142628, nme3, nme4, 103146874, nme7, 103153344; adenylate/nucleoside-diphosphate kinase: ak9.
* ITP => IMP. ITP + H2O <=> IMP + Diphosphate (R00720, EC 3.6.1.66). Catalysed by XTP/dITP diphosphohydrolase: itpa.
* IDP => IMP. IDP + H2O <=> IMP + Orthophosphate (R00961, EC 3.6.1.5, 3.6.1.6, 3.6.1.64). Catalysed by apyrase: entpd3, entpd1; ectonucleoside triphosphate diphosphohydrolase 5/6: entpd6, entpd5a, 103152661; soluble calcium-activated nucleotidase 1: cant1a, cant1b; ectonucleoside triphosphate diphosphohydrolase 4: entpd4; U8 snoRNA-decapping enzyme: 103151327.
* ADP-ribose => D-Ribose 5-phosphate. ADP-ribose + H2O <=> AMP + D-Ribose 5-phosphate (R01054, EC 3.6.1.13, 3.6.1.53). Catalysed by manganese-dependent ADP-ribose/CDP-alcohol diphosphatase: adprm (103144496); ADP-ribose diphosphatase / 8-oxo-dGDP phosphatase / ADP-D-ribose pyrophosphorylase: nudt5 (103151529); ADP-ribose diphosphatase: nudt9 (103153337).
* alpha-D-Ribose 1-phosphate <=> D-Ribose 5-phosphate (R01057, EC 5.4.2.2, 5.4.2.7). Catalysed by phosphoglucomutase: pgm1 (103137221), 103140008; phosphoglucomutase / phosphopentomutase: pgm2 (103137926).
* P1,P4-Bis(5'-xanthosyl) tetraphosphate => XTP. P1,P4-Bis(5'-xanthosyl) tetraphosphate + H2O <=> XTP + Xanthosine 5'-phosphate (R02805, EC 3.6.1.17). Catalysed by bis(5'-nucleosidyl)-tetraphosphatase: nudt2.
* XTP => Xanthosine 5'-phosphate. XTP + H2O <=> Xanthosine 5'-phosphate + Diphosphate (R02720, EC 3.6.1.66). Catalysed by XTP/dITP diphosphohydrolase: itpa.
* dIDP <=> dITP. ATP + dIDP <=> ADP + dITP (R03530, EC 2.7.4.6). Catalysed by nucleoside-diphosphate kinase: nme6, 103142628, nme3, nme4, 103146874, nme7, 103153344; adenylate/nucleoside-diphosphate kinase: ak9.
* dITP => 2'-Deoxyinosine 5'-phosphate. dITP + H2O <=> 2'-Deoxyinosine 5'-phosphate + Diphosphate (R03531, EC 3.6.1.66). Catalysed by XTP/dITP diphosphohydrolase: itpa.
* dIDP => 2'-Deoxyinosine 5'-phosphate. dIDP + H2O <=> 2'-Deoxyinosine 5'-phosphate + Orthophosphate (R10235, EC 3.6.1.64). Catalysed by U8 snoRNA-decapping enzyme: 103151327.
* Sulfate => Adenylyl sulfate. ATP + Sulfate <=> Diphosphate + Adenylyl sulfate (R00529, EC 2.7.7.4). Catalysed by 3'-phosphoadenosine 5'-phosphosulfate synthase: 103133528, papss1 (103143901).
* Adenylyl sulfate => 3'-Phosphoadenylyl sulfate. ATP + Adenylyl sulfate <=> ADP + 3'-Phosphoadenylyl sulfate (R00509, EC 2.7.1.25). Catalysed by 3'-phosphoadenosine 5'-phosphosulfate synthase: 103133528, papss1.

Compounds on the reference map, across all species
ATP; ADP; CO2; Ammonia; AMP; GDP; Glycine; DNA; GTP; RNA; Glyoxylate; 3'-Phosphoadenylyl sulfate; Adenosine 3',5'-bisphosphate; Sulfate; L-Glutamine; ITP; Urea; IDP; D-Ribose 5-phosphate; 5-Phospho-alpha-D-ribose 1-diphosphate; IMP; dATP; GMP; Adenine; Carbamoyl phosphate; dADP; Oxalate; Adenosine; Adenylyl sulfate; Guanine; Hypoxanthine; dGTP; HCO3-; Inosine; ADP-ribose; Deoxyguanosine; dAMP; dGDP; dGMP; Urate; Xanthine; Guanosine; Allantoate; Deoxyadenosine; 3',5'-Cyclic AMP; (S)-Ureidoglycolate; alpha-D-Ribose 1-phosphate; Xanthosine 5'-phosphate; XTP; Oxalureate; 3',5'-Cyclic GMP; Guanosine 3',5'-bis(diphosphate); P1,P4-Bis(5'-adenosyl)tetraphosphate; P1,P4-Bis(5'-guanosyl) tetraphosphate; dIDP; dITP; 3'-AMP; Oxamate; Xanthosine; (S)-Ureidoglycine; (R)(-)-Allantoin; (S)-Allantoin; 2',3'-Cyclic AMP; N-Formiminoglycine; 5-Phosphoribosylamine; Aminoimidazole ribotide; Adenosine tetraphosphate; Inosine 5'-tetraphosphate; N6-(1,2-Dicarboxyethyl)-AMP; 5'-Phosphoribosylglycinamide; 5-Amino-4-imidazolecarboxyamide; 5'-Phosphoribosyl-N-formylglycinamide; P1,P4-Bis(5'-xanthosyl) tetraphosphate; Guanosine 3'-diphosphate 5'-triphosphate; 2-(Formamido)-N1-(5'-phosphoribosyl)acetamidine; 1-(5'-Phosphoribosyl)-5-amino-4-imidazolecarboxamide; 1-(5'-Phosphoribosyl)-5-formamido-4-imidazolecarboxamide; 1-(5-Phospho-D-ribosyl)-5-amino-4-imidazolecarboxylate; 1-(5'-Phosphoribosyl)-5-amino-4-(N-succinocarboxamide)-imidazole; 5-Aminoimidazole; Deoxyinosine; Urate-3-ribonucleoside; 5-Ureido-4-imidazole carboxylate; 5-Amino-4-imidazole carboxylate; Acetyl adenylate; Guanosine 3'-phosphate; 2',3'-Cyclic GMP; Imidazolone; 2'-Deoxyinosine 5'-phosphate; P1,P3-Bis(5'-adenosyl) triphosphate; 5'-Benzoylphosphoadenosine; 5'-Butyrylphosphoinosine; 5-Hydroxyisourate; 5-Hydroxy-2-oxo-4-ureido-2,5-dihydro-1H-imidazole-5-carboxylate; 5-Carboxyamino-1-(5-phospho-D-ribosyl)imidazole; N6-Succino-2-amino-2'-deoxyadenylate; dZMP; dZDP; dZTP; 8-Hydroxyadenine; 2,8-Dihydroxyadenine

Modules complete in this genome
* Adenine ribonucleotide biosynthesis, IMP => ADP,ATP (M00049)
* Guanine ribonucleotide biosynthesis, IMP => GDP,GTP (M00050)
* Deoxyribonucleotide biosynthesis, ADP/GDP/CDP/UDP => dATP/dGTP/dCTP/dUTP (M00053)
* PRPP biosynthesis, ribose-5P => PRPP (M00005)
* Purine degradation, xanthine => urea (M00546)
* Guanine ribonucleotide degradation, GMP => Urate (M00959)
* Adenine ribonucleotide degradation, AMP => Urate (M00958)

Related pathways
* Pentose phosphate pathway; Arginine biosynthesis; Alanine, aspartate and glutamate metabolism; Glycine, serine and threonine metabolism; Histidine metabolism; Glyoxylate and dicarboxylate metabolism; Thiamine metabolism; Riboflavin metabolism; Folate biosynthesis
